2-deoxy-D-ribose 1-phosphate degradation in Levilactobacillus suantsaiihabitans

Class: Carbohydrate degradation. Proteins placed by automatic annotation (unreviewed entries).

Sub-pathway: D-glyceraldehyde 3-phosphate and acetaldehyde from 2-deoxy-alpha-D-ribose 1-phosphate
Step 2 of 2: deoxyribose-phosphate aldolase (EC 4.1.2.4). Genes: deoC (EGT51_08730, A0A4Z0J9Z7), deoC (EGT51_07900, A0A4Z0JAS0)
  2-deoxy-D-ribose 5-phosphate = D-glyceraldehyde 3-phosphate + acetaldehyde [RHEA:12821]
